Organism: Homo sapiens
Evidence: text mining, prediction, high-throughput screens or automatic expansion of pathway diagrams; not curated as such by hand

Text-mined or predicted regulation:
CDK1 (Cyclin-dependent kinase 1) acts on [this gene product] [NetworKIN; PMID 17570479]
LIPG (Endothelial lipase) acts on [this gene product] [REACH; PMID 29234693]
MAPK9 (Mitogen-activated protein kinase 9) acts on [this gene product] [NetworKIN; PMID 17570479]
TOR1A (Torsin-1A) acts on [this gene product] [REACH; PMID 29234691]
Transcription factors without a cited paper, each regulates transcription of [this gene product]: AHR, EOMES, FOXO1, GATA2, GTF2B, HOXB13, LEF1, MAFB, MEIS1, NANOG, PDX1, POU4F2, POU5F1, SOX11, TEAD1, TERF2, ZNF217, ZNF750, ZZZ3 [ReMap, DoRothEA confidence D]; CTCF, EGR1, FOS, HNF4A, PRDM14, SPI1, STAT1, TAL1, TFAP2C [PAZAR, DoRothEA confidence D]; FOXA1 [HOCOMOCO, JASPAR, PAZAR, ReMap, DoRothEA confidence B]; FOXA2, RFX5 [JASPAR, ReMap, DoRothEA confidence C]; GATA3 [PAZAR, ReMap, DoRothEA confidence B]; RFX2 [HOCOMOCO, JASPAR, ReMap, DoRothEA confidence C]; SOX2 [HOCOMOCO, PAZAR, ReMap, DoRothEA confidence B]; TP53 [HOCOMOCO, PAZAR, DoRothEA confidence C]
Phosphorylation at Thr221 by PRKCZ [NCI-PID; PMID 17646398, 18667433]; RALA [NCI-PID; PMID 15538382]; RALB [NCI-PID; PMID 15538382]; RAC1 [NCI-PID; PMID 18426980]; CDC42 [NCI-PID; PMID 18426980]; LIPG [REACH; PMID 29234693]; TOR1A [REACH; PMID 29234691]; CDK1 [KEA; PMID 17570479]; MAPK9 [KEA; PMID 17570479]
Phosphorylation at Tyr223 by PRKCZ [NCI-PID; PMID 17646398, 18667433]; RALA [NCI-PID; PMID 15538382]; RALB [NCI-PID; PMID 15538382]; RAC1 [NCI-PID; PMID 18426980]; CDC42 [NCI-PID; PMID 18426980]

Target: MAPK10
Identifier: P53779
Protein name: Mitogen-activated protein kinase 10